One subsystem of EMBL GEMs Cyclobacterium marinum DSM 745, a genome-scale metabolic model of Cyclobacterium marinum DSM 745: 12 reactions and 12 genes.
The model file names no subsystems; reactions are grouped by the subsystem or pathway that their identifiers have in BiGG, VMH, KEGG or MetaCyc, so a group may be only a fragment of its pathway.

- 2-Amino-4-hydroxy-6-(erythro-1,2,3-trihydroxypropyl)dihydropteridine triphosphate + 3 H2O => Dihydroneopterin + 2 H+ + 3 Phosphate in the cytosol. Alkaline phosphatase  Dihydroneopterin (EC 3.1.3.1), encoded by WP_014021803.1.
- 7,8-Dihydrofolate + NADP+ <=> NADPH + Folate in the cytosol. Dihydrofolate reductase, encoded by WP_014021046.1.
- Glycolaldehyde + H2O + NAD+ => Glycolate + 2 H+ + NADH in the cytosol. Glycolaldehyde dehydrogenase (EC 1.2.1.21), encoded by WP_014022816.1 or WP_041934523.1.
- ATP + 2 Amino 4 hydroxy 6 hydroxymethyl 7 8 dihydropteridine => AMP + H+ + 2 Amino 4 hydroxy 6 hydroxymethyl 7 8 dihydropteridine diphosphate in the cytosol. 2-amino-4-hydroxy-6-hydroxymethyldihydropteridine diphosphokinase, encoded by WP_014018978.1.
- 4-Aminobenzoate + 2 Amino 4 hydroxy 6 hydroxymethyl 7 8 dihydropteridine diphosphate => Dihydropteroate + Diphosphate in the cytosol. Dihydropteroate synthase (EC 2.5.1.15), encoded by WP_014018978.1 or WP_014020558.1.
- 5,10-Methylenetetrahydrofolate + NADP+ <=> 5,10-Methenyltetrahydrofolate + NADPH in the cytosol. Methylenetetrahydrofolate dehydrogenase (NADP) (EC 1.5.1.5), encoded by WP_014020864.1.
- H2O + 5,10-Methenyltetrahydrofolate <=> 10-Formyltetrahydrofolate + H+ in the cytosol. Methenyltetrahydrofolate cyclohydrolase (EC 3.5.4.9), encoded by WP_014020864.1.
- 10-Formyltetrahydrofolate + H2O => Formate + H+ + 5,6,7,8-Tetrahydrofolate in the cytosol. Formyltetrahydrofolate deformylase (EC 3.5.1.10), encoded by WP_014019164.1.
- H2O + 5,10-Methenyltetrahydrofolate => 5-Formyltetrahydrofolate + H+ in the cytosol. Tetrahydrofolate aminomethyltransferase (EC 2.1.2.10), encoded by WP_014019171.1.
- 5-Formyltetrahydrofolate + H+ => H2O + 5,10-Methenyltetrahydrofolate in the cytosol. Aminomethyltransferase (EC 2.1.2.10), encoded by WP_014019413.1.
- 5,10-Methylenetetrahydrofolate + NAD+ => 5,10-Methenyltetrahydrofolate + NADH in the cytosol. Methylenetetrahydrofolate dehydrogenase  NAD (EC 1.5.1.15), encoded by WP_014019047.1.
- 2 H+ + 5,10-Methylenetetrahydrofolate + NADPH => 5-Methyltetrahydrofolate + NADP+ in the cytosol. 5 10 methylenetetrahydrofolatereductase  NADPH (EC 1.5.1.20), encoded by WP_014021084.1.

Genes: WP_014021803.1, WP_014021046.1, WP_014018978.1, WP_014020558.1, WP_014019413.1, WP_014019164.1, WP_014022816.1, WP_041934523.1, WP_014020864.1, WP_014019047.1, WP_014021084.1, WP_014019171.1

Subsystem: Folate Metabolism